A KEGG organism pathway
Organism: Candidatus Promineifilum breve (Prokaryotes > Bacteria > Chloroflexota > Promineifilum)
Derived from the reference map by orthology, which does not show that the pathway is active here.

Reactions:
  dTDP-glucose => dTDP-4-oxo-6-deoxy-D-glucose. dTDP-glucose <=> dTDP-4-oxo-6-deoxy-D-glucose + H2O (R06513, EC 4.2.1.46). Catalysed by dTDP-glucose 4,6-dehydratase: CFX0092_A0718, novT (CFX0092_A0248).
  (S)-4-Hydroxymandelate => 4-Hydroxyphenylglyoxylate. (S)-4-Hydroxymandelate + Oxygen <=> 4-Hydroxyphenylglyoxylate + Hydrogen peroxide (R06633, EC 1.1.3.46). Catalysed by 4-hydroxymandelate oxidase: CFX0092_A1841.

Name of this pathway: Biosynthesis of vancomycin group antibiotics - Candidatus Promineifilum breve
KEGG pathway pbf01055
Class: Metabolism > Metabolism of terpenoids and polyketides
